Pyridoxine 5'-phosphate biosynthesis in Hymenobacter setariae

Class: Cofactor biosynthesis. Proteins placed by automatic annotation (unreviewed entries).

Sub-pathway: pyridoxine 5'-phosphate from D-erythrose 4-phosphate
Step 5 of 5: pyridoxine 5'-phosphate synthase (EC 2.6.99.2). Genes: pdxJ (FNT36_12660, A0A558BUX3)
  3-amino-2-oxopropyl phosphate + 1-deoxy-D-xylulose 5-phosphate = pyridoxine 5'-phosphate + phosphate + 2 H2O + H(+) [RHEA:15265]
